One subsystem of EMBL GEMs Jeotgalibaca dankookensis EX 07, a genome-scale metabolic model of Jeotgalibaca dankookensis EX 07: 5 reactions and 1 gene.
The model file names no subsystems; reactions are grouped by the subsystem or pathway that their identifiers have in BiGG, VMH, KEGG or MetaCyc, so a group may be only a fragment of its pathway.

1. Allantoinase, EC 3.5.2.5
   Allantoin + H2O → Allantoate + H+  (cytosol)

2. Carbamate kinase, EC 2.7.2.2
   ATP + CO2 + Ammonium ⇌ ADP + Carbamoyl phosphate + 2 H+  (cytosol)
   Genes: WP_062470959.1

3. Nitrate reductase (Ubiquinol-8)
   Ubiquinol-8 [cytosol] + Nitrate [periplasm] → Ubiquinone-8 [cytosol] + H2O [periplasm] + Nitrite [periplasm]

4. Nitrite Reductase (Ubiquinole-8, periplasm)
   3 Ubiquinol-8 [cytosol] + 2 H+ [periplasm] + Nitrite [periplasm] → 3 Ubiquinone-8 [cytosol] + 2 H2O [periplasm] + Ammonium [periplasm]

5. Oxamate transcarbamoylase, EC 2.1.3.5
   Oxalureate + Phosphate → Carbamoyl phosphate + Oxamate  (cytosol)

Subsystem: Nitrogen metabolism